Pectin degradation in Dendrothele bispora CBS 962.96

Class: Glycan metabolism. Proteins placed by automatic annotation (unreviewed entries).

Sub-pathway: 2-dehydro-3-deoxy-D-gluconate from pectin
Step 1 of 5: pectinesterase (EC 3.1.1.11). Genes: K435DRAFT_733857 (A0A4S8L518), K435DRAFT_821223 (A0A4S8LM43), K435DRAFT_672419 (A0A4V4HES6)
  [(1->4)-alpha-D-galacturonosyl methyl ester](n) + n H2O = [(1->4)-alpha-D-galacturonosyl](n) + n methanol + n H(+) [RHEA:22380]

Not placed at a step:
Other members. Genes: K435DRAFT_972572 (A0A4S8KY01)
